# Thhalv10021617m.g targets

Organism: Eutrema salsugineum
Source: PlantRegMap
Method: promoter motif matches that lie in conserved elements or pass the FunTFBS conservation filter

Targets with a functional binding site (FunTFBS) (25):
Thhalv10000941m.g, Thhalv10001784m.g, Thhalv10003461m.g, Thhalv10004058m.g, Thhalv10004826m.g, Thhalv10005054m.g, Thhalv10006505m.g, Thhalv10007802m.g, Thhalv10008641m.g, Thhalv10008670m.g, Thhalv10009986m.g, Thhalv10015931m.g, Thhalv10016421m.g, Thhalv10018012m.g, Thhalv10020041m.g, Thhalv10020230m.g, Thhalv10020405m.g, Thhalv10020568m.g, Thhalv10021165m.g, Thhalv10022960m.g, Thhalv10023374m.g, Thhalv10023988m.g, Thhalv10025862m.g, Thhalv10026139m.g, Thhalv10028469m.g

Targets with a motif in a conserved element (78):
Thhalv10000221m.g, Thhalv10000832m.g, Thhalv10000942m.g, Thhalv10001268m.g, Thhalv10001767m.g, Thhalv10001768m.g, Thhalv10003357m.g, Thhalv10003608m.g, Thhalv10003648m.g, Thhalv10003709m.g, Thhalv10004009m.g, Thhalv10004460m.g, Thhalv10005056m.g, Thhalv10005370m.g, Thhalv10005732m.g, Thhalv10005833m.g, Thhalv10006751m.g, Thhalv10007292m.g, Thhalv10007312m.g, Thhalv10007361m.g, Thhalv10007985m.g, Thhalv10008503m.g, Thhalv10009165m.g, Thhalv10010717m.g, Thhalv10011279m.g,
Thhalv10011503m.g, Thhalv10011666m.g, Thhalv10011801m.g, Thhalv10012553m.g, Thhalv10012856m.g, Thhalv10013468m.g, Thhalv10014187m.g, Thhalv10014897m.g, Thhalv10015465m.g, Thhalv10015716m.g, Thhalv10016087m.g, Thhalv10016102m.g, Thhalv10016268m.g, Thhalv10016816m.g, Thhalv10016848m.g, Thhalv10017238m.g, Thhalv10018059m.g, Thhalv10018310m.g, Thhalv10018499m.g, Thhalv10018505m.g, Thhalv10018639m.g, Thhalv10019547m.g, Thhalv10019630m.g, Thhalv10019849m.g, Thhalv10020821m.g,
Thhalv10022656m.g, Thhalv10022886m.g, Thhalv10023719m.g, Thhalv10024248m.g, Thhalv10024415m.g, Thhalv10024681m.g, Thhalv10024783m.g, Thhalv10025541m.g, Thhalv10025665m.g, Thhalv10026042m.g, Thhalv10026163m.g, Thhalv10026307m.g, Thhalv10026366m.g, Thhalv10026710m.g, Thhalv10027585m.g, Thhalv10027644m.g, Thhalv10027947m.g, Thhalv10028051m.g, Thhalv10028108m.g, Thhalv10028113m.g, Thhalv10028116m.g, Thhalv10028118m.g, Thhalv10028243m.g, Thhalv10028541m.g, Thhalv10028765m.g,
Thhalv10029169m.g, Thhalv10029378m.g, Thhalv10029474m.g
